Multi-process regulation > circadian clock system > evening element regulation > Evening Complex (EC) > component ELF4
Oropetium thomaeum, MapMan bin assignment (PLAZA 5.0)

Identifier: 27.1.6.3.3
Parent bin: Multi-process regulation > circadian clock system > evening element regulation > Evening Complex (EC)

Genes assigned to this bin (3):
- Ot_Chr2_g05996
- Ot_Chr4_g07432
- Ot_Chr4_gn34897
